MapMan bin: Secondary metabolism > phenolics > flavonoid biosynthesis > polyketide/acetate pathway
Species: Phyllostachys edulis
Database: MapMan bin assignment (PLAZA 5.0)
Identifier: 9.2.2.1
Parent bin: Secondary metabolism > phenolics > flavonoid biosynthesis
Child terms with annotated genes: Secondary metabolism > phenolics > flavonoid biosynthesis > polyketide/acetate pathway > enoyl-CoA hydratase (ECH) (2); Secondary metabolism > phenolics > flavonoid biosynthesis > polyketide/acetate pathway > 3-ketoacyl-CoA thiolase (KAT) (6); Secondary metabolism > phenolics > flavonoid biosynthesis > polyketide/acetate pathway > acetyl-CoA carboxylase (ACC) (4)

Secondary metabolism > phenolics > flavonoid biosynthesis > polyketide/acetate pathway > enoyl-CoA hydratase (ECH) (2):
PH02Gene14739 PH02Gene15069

Secondary metabolism > phenolics > flavonoid biosynthesis > polyketide/acetate pathway > 3-ketoacyl-CoA thiolase (KAT) (6):
- PH02Gene18274
- PH02Gene42107
- PH02Gene09075
- PH02Gene44807
- PH02Gene05899
- PH02Gene10951

Secondary metabolism > phenolics > flavonoid biosynthesis > polyketide/acetate pathway > acetyl-CoA carboxylase (ACC) (4):
- PH02Gene29224
- PH02Gene29853
- PH02Gene41737
- PH02Gene48411
